One subsystem of EMBL GEMs Clostridium citroniae WAL 17108, a genome-scale metabolic model of Clostridium citroniae WAL 17108: 22 reactions and 14 genes.
The model file names no subsystems; reactions are grouped by the subsystem or pathway that their identifiers have in BiGG, VMH, KEGG or MetaCyc, so a group may be only a fragment of its pathway.

1. Homoserine O trans acetylase, EC 2.3.1.31
   Acetyl-CoA + L-Homoserine <=> CoA + O Acetyl L homoserine  (cytosol)
   Genes: WP_007860383.1 or WP_007863496.1

2. O acetylhomoserine  thiol  lyase, EC 2.5.1.49
   Hydrogen sulfide + O Acetyl L homoserine => Acetate + H+ + L-Homocysteine  (cytosol)
   Genes: ABID13_RS03760 [WP_007860343_1] or WP_007860383.1 or WP_007864620.1 or WP_007871514.1

3. Homocysteine S-methyltransferase, EC 2.1.1.10
   S-Adenosyl-L-methionine + L-Homocysteine => S-Adenosyl-L-homocysteine + H+ + L-Methionine  (cytosol)
   Genes: WP_007859316.1

4. S-adenosylhomocysteine nucleosidase, EC 3.2.2.9
   S-Adenosyl-L-homocysteine + H2O => Adenine + S-Ribosyl-L-homocysteine  (cytosol)
   Genes: WP_007871253.1

5. S-ribosylhomocysteine cleavage enzyme, EC 4.4.1.21
   S-Ribosyl-L-homocysteine => 4,5-dihydroxy-2,3-pentanedione + L-Homocysteine  (cytosol)
   Genes: ABID13_RS08780 [WP_007862026_1]

6. 4,5-dihydroxy-2,3-pentanedione cyclization (spontaneous)
   4,5-dihydroxy-2,3-pentanedione => (2R,4S)-2-methyl-2,4-dihydroxydihydrofuran-3-one  (cytosol)
   Genes: none (spontaneous)

7. (2R,4S)-2-methyl-2,3,3,4-tetrahydroxytetrahydrofuran synthesis (spontaneous)
   H2O + (2R,4S)-2-methyl-2,4-dihydroxydihydrofuran-3-one => (2R,4S)-2-methyl-2,3,3,4-tetrahydroxytetrahydrofuran  (cytosol)
   Genes: none (spontaneous)

8. Methionine synthase, EC 2.1.1.13
   5-Methyltetrahydrofolate + L-Homocysteine => H+ + L-Methionine + 5,6,7,8-Tetrahydrofolate  (cytosol)
   Genes: WP_007858795.1 or WP_007870872.1

9. Methionine adenosyltransferase, EC 2.5.1.6
   ATP + H2O + L-Methionine => S-Adenosyl-L-methionine + Phosphate + Diphosphate  (cytosol)
   Genes: metK [WP_007862565_1]

10. Cytosine 5 methyltransferase, EC 2.1.1.37
   S-Adenosyl-L-methionine + Cytosine <=> S-Adenosyl-L-homocysteine + H+ + 5-Methylcytosine  (cytosol)

11. Methionine g lyase, EC 4.4.1.11
   H2O + L-Methionine => 2-Oxobutanoate + Ammonium + Methanethiol  (cytosol)
   Genes: ABID13_RS03760 [WP_007860343_1]

12. Methionine oxidation (spontaneous)
   Hydrogen peroxide + L-Methionine => H2O + L-Methionine Sulfoxide  (cytosol)
   Genes: none (spontaneous)

13. L-methionine-S-oxide reductase, EC 1.8.4.14
   L-Methionine Sulfoxide + Reduced thioredoxin => H2O + L-Methionine + Oxidized thioredoxin  (cytosol)
   Genes: WP_007864755.1

14. Methionine oxidation 2 (spontaneous)
   Hydrogen peroxide + L-Methionine => H2O + L-methionine-R-sulfoxide  (cytosol)
   Genes: none (spontaneous)

15. L-methionine-R-sulfoxide reductase, EC 1.8.4.14
   L-methionine-R-sulfoxide + Reduced thioredoxin => H2O + L-Methionine + Oxidized thioredoxin  (cytosol)
   Genes: WP_007864755.1

16. Metb1, EC 2.5.1.48
   L-Cysteine + O Acetyl L homoserine => Acetate + L-Cystathionine + H+  (cytosol)
   Genes: ABID13_RS03760 [WP_007860343_1]

17. Cystathionine g lyase, EC 4.4.1.1
   L-Cystathionine + H2O => 2-Oxobutanoate + L-Cysteine + Ammonium  (cytosol)
   Genes: ABID13_RS03760 [WP_007860343_1]

18. O-succinylhomoserine lyase (L-cysteine), EC 2.5.1.48
   L-Cysteine + O-Succinyl-L-homoserine => L-Cystathionine + H+ + Succinate  (cytosol)
   Genes: ABID13_RS03760 [WP_007860343_1] or WP_007871514.1

19. Cystathionine b-lyase, EC 4.4.1.8
   L-Cystathionine + H2O => L-Homocysteine + Ammonium + Pyruvate  (cytosol)
   Genes: ABID13_RS17100 [WP_007862825_1] or WP_007866042.1

20. Homoserine O-succinyltransferase, EC 2.3.1.46
   L-Homoserine + Succinyl-CoA => CoA + O-Succinyl-L-homoserine  (cytosol)
   Genes: WP_007863496.1

21. O-succinylhomoserine lyase (H2S), EC 2.5.1.48
   Hydrogen sulfide + O-Succinyl-L-homoserine => H+ + L-Homocysteine + Succinate  (cytosol)
   Genes: ABID13_RS03760 [WP_007860343_1] or WP_007860383.1

22. O succinylhomoserine lyase  elimination   reversible, EC 4.2.99.9
   H2O + O-Succinyl-L-homoserine => 2-Oxobutanoate + H+ + Ammonium + Succinate  (cytosol)
   Genes: ABID13_RS03760 [WP_007860343_1]

Genes: WP_007871253.1, ABID13_RS03760, WP_007860383.1, WP_007864620.1, WP_007871514.1, ABID13_RS17100, WP_007866042.1, WP_007859316.1, WP_007863496.1, metK, WP_007858795.1, WP_007870872.1, WP_007864755.1, ABID13_RS08780

Subsystem: Methionine Metabolism